# Glycolysis / Gluconeogenesis - Bradyrhizobium symbiodeficiens
KEGG pathway bsym00010
Organism: Bradyrhizobium symbiodeficiens (Prokaryotes > Bacteria > Alphaproteobacteria > Bradyrhizobium)
Derived from the reference map by orthology, which does not show that the pathway is active here.
Class: Metabolism > Carbohydrate metabolism

Glycolysis (Embden-Meyerhof pathway), glucose => pyruvate (module M00001, complete in this genome)
1. alpha-D-Glucose => alpha-D-Glucose 6-phosphate. ATP + alpha-D-Glucose <=> ADP + alpha-D-Glucose 6-phosphate (R01786, EC 2.7.1.2). Catalysed by glucokinase: glk (CIT39_22970), glk (CIT39_14660).
2. alpha-D-Glucose 6-phosphate <=> D-Fructose 6-phosphate (R13199, EC 5.3.1.9). Catalysed by transaldolase / glucose-6-phosphate isomerase: CIT39_24615.
3. D-Fructose 6-phosphate => D-Fructose 1,6-bisphosphate. ATP + D-Fructose 6-phosphate <=> ADP + D-Fructose 1,6-bisphosphate (R00756, EC 2.7.1.11). Catalysed by 6-phosphofructokinase 2: CIT39_22975.
4. D-Fructose 1,6-bisphosphate <=> Glycerone phosphate + D-Glyceraldehyde 3-phosphate (R01068, EC 4.1.2.13). Catalysed by fructose-bisphosphate aldolase, class I: CIT39_26455; fructose-bisphosphate aldolase, class II: fba (CIT39_26450), fba (CIT39_06670).
5. Glycerone phosphate <=> D-Glyceraldehyde 3-phosphate. D-Glyceraldehyde 3-phosphate <=> Glycerone phosphate (R01015, EC 5.3.1.1). Catalysed by triosephosphate isomerase (TIM): tpiA (CIT39_15825).
6. D-Glyceraldehyde 3-phosphate <=> 3-Phospho-D-glyceroyl phosphate. D-Glyceraldehyde 3-phosphate + Orthophosphate + NAD+ <=> 3-Phospho-D-glyceroyl phosphate + NADH + H+ (R01061, EC 1.2.1.12). Catalysed by glyceraldehyde 3-phosphate dehydrogenase (phosphorylating): gap (CIT39_26440).
7. 3-Phospho-D-glyceroyl phosphate <=> 3-Phospho-D-glycerate. ATP + 3-Phospho-D-glycerate <=> ADP + 3-Phospho-D-glyceroyl phosphate (R01512, EC 2.7.2.3). Catalysed by phosphoglycerate kinase: CIT39_26445.
8. 3-Phospho-D-glycerate <=> 2-Phospho-D-glycerate. 2-Phospho-D-glycerate <=> 3-Phospho-D-glycerate (R01518, EC 5.4.2.11). Catalysed by 2,3-bisphosphoglycerate-dependent phosphoglycerate mutase: CIT39_31045.
9. 2-Phospho-D-glycerate <=> Phosphoenolpyruvate. 2-Phospho-D-glycerate <=> Phosphoenolpyruvate + H2O (R00658, EC 4.2.1.11). Catalysed by enolase 1/2/3: eno (CIT39_15770).
10. Phosphoenolpyruvate => Pyruvate. ATP + Pyruvate <=> ADP + Phosphoenolpyruvate (R00200, EC 2.7.1.40). Catalysed by pyruvate kinase: pyk (CIT39_25945).

Gluconeogenesis, oxaloacetate => fructose-6P (module M00003, complete in this genome)
1. Oxaloacetate => Phosphoenolpyruvate. ATP + Oxaloacetate <=> ADP + Phosphoenolpyruvate + CO2 (R00341, EC 4.1.1.49). Catalysed by phosphoenolpyruvate carboxykinase (ATP): CIT39_00585.
2. Phosphoenolpyruvate <=> 2-Phospho-D-glycerate. Reaction R00658 (eno), as in step 9 of module M00001.
3. 2-Phospho-D-glycerate <=> 3-Phospho-D-glycerate. Reaction R01518 (CIT39_31045), as in step 8 of module M00001.
4. 3-Phospho-D-glycerate <=> 3-Phospho-D-glyceroyl phosphate. Reaction R01512 (CIT39_26445), as in step 7 of module M00001.
5. 3-Phospho-D-glyceroyl phosphate <=> D-Glyceraldehyde 3-phosphate. Reaction R01061 (gap), as in step 6 of module M00001.
6. D-Glyceraldehyde 3-phosphate <=> Glycerone phosphate. Reaction R01015 (tpiA), as in step 5 of module M00001.
7. Glycerone phosphate + D-Glyceraldehyde 3-phosphate <=> D-Fructose 1,6-bisphosphate. Reaction R01068 (CIT39_26455, fba), as in step 4 of module M00001.
8. D-Fructose 1,6-bisphosphate => D-Fructose 6-phosphate. D-Fructose 1,6-bisphosphate + H2O <=> D-Fructose 6-phosphate + Orthophosphate (R00762, EC 3.1.3.11). Catalysed by fructose-1,6-bisphosphatase I: CIT39_06655; fructose-1,6-bisphosphatase II / sedoheptulose-1,7-bisphosphatase: glpX (CIT39_13545).

Pyruvate oxidation, pyruvate => acetyl-CoA (module M00307, complete in this genome)
1. Pyruvate + Thiamin diphosphate => 2-(alpha-Hydroxyethyl)thiamine diphosphate. Pyruvate + Thiamin diphosphate <=> 2-(alpha-Hydroxyethyl)thiamine diphosphate + CO2 (R00014, EC 1.2.4.1). Catalysed by pyruvate dehydrogenase E1 component subunit alpha: pdhA (CIT39_15735); pyruvate dehydrogenase E1 component subunit beta: CIT39_15730; pyruvate dehydrogenase E1 component: CIT39_07735.
2. 2-(alpha-Hydroxyethyl)thiamine diphosphate + Enzyme N6-(lipoyl)lysine <=> [Dihydrolipoyllysine-residue acetyltransferase] S-acetyldihydrolipoyllysine + Thiamin diphosphate (R03270, EC 1.2.4.1). Catalysed by pyruvate dehydrogenase E1 component subunit alpha: pdhA; pyruvate dehydrogenase E1 component subunit beta: CIT39_15730; pyruvate dehydrogenase E1 component: CIT39_07735.
3. [Dihydrolipoyllysine-residue acetyltransferase] S-acetyldihydrolipoyllysine <=> Acetyl-CoA + Enzyme N6-(dihydrolipoyl)lysine. Acetyl-CoA + Enzyme N6-(dihydrolipoyl)lysine <=> CoA + [Dihydrolipoyllysine-residue acetyltransferase] S-acetyldihydrolipoyllysine (R02569, EC 2.3.1.12). Catalysed by pyruvate dehydrogenase E2 component (dihydrolipoyllysine-residue acetyltransferase): CIT39_15715.
Alternative to steps 1-3: Pyruvate => Acetyl-CoA. Pyruvate + CoA + NAD+ <=> Acetyl-CoA + CO2 + NADH + H+ (R00209, EC 1.2.1.104). Catalysed by pyruvate dehydrogenase E1 component subunit alpha: pdhA; pyruvate dehydrogenase E1 component subunit beta: CIT39_15730; pyruvate dehydrogenase E1 component: CIT39_07735; dihydrolipoyl dehydrogenase: lpdA (CIT39_15705), lpdA (CIT39_32230); pyruvate dehydrogenase E2 component (dihydrolipoyllysine-residue acetyltransferase): CIT39_15715. Alternatively: 2 Reduced ferredoxin + Acetyl-CoA + CO2 + 2 H+ <=> 2 Oxidized ferredoxin + Pyruvate + CoA (R01196, EC 1.2.7.11). Catalysed by 2-oxoglutarate/2-oxoacid ferredoxin oxidoreductase subunit alpha: CIT39_24545; 2-oxoglutarate/2-oxoacid ferredoxin oxidoreductase subunit beta: CIT39_24550.
4. Enzyme N6-(dihydrolipoyl)lysine <=> Enzyme N6-(lipoyl)lysine. Enzyme N6-(dihydrolipoyl)lysine + NAD+ <=> Enzyme N6-(lipoyl)lysine + NADH + H+ (R07618, EC 1.8.1.4). Catalysed by dihydrolipoyl dehydrogenase: lpdA.

Further reactions
alpha-D-Glucose <=> beta-D-Glucose (R01602, EC 5.1.3.3). Catalysed by aldose 1-epimerase: CIT39_09615.
beta-D-Glucose => beta-D-Glucose 6-phosphate. ATP + beta-D-Glucose <=> ADP + beta-D-Glucose 6-phosphate (R01600, EC 2.7.1.2). Catalysed by glucokinase: glk.
alpha-D-Glucose 6-phosphate <=> beta-D-Glucose 6-phosphate (R02739, EC 5.3.1.9). Catalysed by transaldolase / glucose-6-phosphate isomerase: CIT39_24615.
alpha-D-Glucose 6-phosphate <=> beta-D-Fructose 6-phosphate (R02740, EC 5.3.1.9). Catalysed by transaldolase / glucose-6-phosphate isomerase: CIT39_24615.
Pyruvate <=> Phosphoenolpyruvate. ATP + Pyruvate + H2O <=> AMP + Phosphoenolpyruvate + Orthophosphate (R00199, EC 2.7.9.2). Catalysed by pyruvate, water dikinase: ppsA (CIT39_22955).
Pyruvate <=> Phosphoenolpyruvate. ATP + Pyruvate + Orthophosphate <=> AMP + Phosphoenolpyruvate + Diphosphate (R00206, EC 2.7.9.1). Catalysed by pyruvate, orthophosphate dikinase: CIT39_05845, ppdK (CIT39_05975).
Acetate => Acetyl-CoA. ATP + Acetate + CoA <=> AMP + Diphosphate + Acetyl-CoA (R00235, EC 6.2.1.1). Catalysed by acetyl-CoA synthetase: CIT39_03000, CIT39_11750, acs (CIT39_31595).
Acetaldehyde <=> Acetate. Acetaldehyde + NAD+ + H2O <=> Acetate + NADH + H+ (R00710, EC 1.2.1.3). Catalysed by aldehyde dehydrogenase (NAD+): CIT39_07740, CIT39_01850.
Ethanol <=> Acetaldehyde. Ethanol + NAD+ <=> Acetaldehyde + NADH + H+ (R00754, EC 1.1.1.1). Catalysed by S-(hydroxymethyl)glutathione dehydrogenase / alcohol dehydrogenase: CIT39_22245, CIT39_28530, CIT39_27435; alcohol dehydrogenase, propanol-preferring: CIT39_07575, CIT39_21520, adhP (CIT39_19615), CIT39_12370.
D-Glucose 1-phosphate => alpha-D-Glucose. D-Glucose 1-phosphate + H2O <=> alpha-D-Glucose + Orthophosphate (R00947, EC 3.1.3.10). Catalysed by glucose-1-phosphatase: CIT39_15870, CIT39_01085.
D-Glucose 1-phosphate <=> alpha-D-Glucose 6-phosphate (R00959, EC 5.4.2.2). Catalysed by phosphoglucomutase: pgm (CIT39_05215); phosphomannomutase / phosphoglucomutase: CIT39_28750.
Ethanol <=> Acetaldehyde. Ethanol + 2 Ferricytochrome c <=> 2 Ferrocytochrome c + Acetaldehyde + 2 H+ (R05198, EC 1.1.2.8). Catalysed by alcohol dehydrogenase (cytochrome c): CIT39_22185, CIT39_22270.

Modules complete in this genome
Glycolysis, core module involving three-carbon compounds (M00002)
Gluconeogenesis, oxaloacetate => fructose-6P (M00003)
Glycolysis (Embden-Meyerhof pathway), glucose => pyruvate (M00001)
Pyruvate oxidation, pyruvate => acetyl-CoA (M00307)
